Tryptophan metabolism in Escherichia sp 4 1 40B
Subsystem of AGORA2 Escherichia sp 4 1 40B, a genome-scale metabolic model of Escherichia sp 4 1 40B, version 2.01. It holds 11 reactions and 14 genes.

1. Acetyl Coenzyme A C-Acetyltransferase, EC 2.3.1.9
   2 Acetyl-CoA ⇌ Acetoacetyl-CoA + CoA  (cytosol)
   Genes: 457401.3.peg.1533 or 457401.3.peg.1533 or 457401.3.peg.1656 or 457401.3.peg.2704 or 457401.3.peg.4627 or 457401.3.peg.4627

2. anthranilate synthase, EC 4.1.3.27
   chorismate + L-glutamine → anthranilate + L-glutamate + H+ + Pyruvate  (cytosol)
   Genes: 457401.3.753_1.peg or 457401.3.754_2_5.peg

3. anthranilate phosphoribosyltransferase, EC 2.4.2.18
   anthranilate + 5-Phospho-alpha-D-ribose 1-diphosphate → Diphosphate + N-(5-Phospho-D-ribosyl)anthranilate  (cytosol)
   Genes: 457401.3.754_2_5.peg

4. phosphoribosylanthranilate isomerase, EC 5.3.1.24
   N-(5-Phospho-D-ribosyl)anthranilate ⇌ 1-(2-Carboxyphenylamino)-1-deoxy-D-ribulose 5-phosphate  (cytosol)
   Genes: 457401.3.755_9_6.peg

5. indole-3-glycerol-phosphate synthase, EC 4.1.1.48
   1-(2-Carboxyphenylamino)-1-deoxy-D-ribulose 5-phosphate + H+ → C-(3-Indolyl)-glycerol 3-phosphate + CO2 + H2O  (cytosol)
   Genes: 457401.3.755_9_6.peg

6. tryptophan synthase (indoleglycerol phosphate), EC 4.2.1.20
   C-(3-Indolyl)-glycerol 3-phosphate + L-serine → Glyceraldehyde 3-phosphate + H2O + L-tryptophan  (cytosol)
   Genes: 457401.3.756_11.peg or 457401.3.757_10.peg

7. Tryptophanase (L-tryptophan) irreversible
   H2O + L-tryptophan → Indole + Ammonium + Pyruvate  (cytosol)

8. tryptophan synthase (indole), EC 4.2.1.122, 4.2.1.20
   Indole + L-serine → H2O + L-tryptophan  (cytosol)
   Genes: 457401.3.peg.756 and 457401.3.peg.757

9. tryptophan transaminase, EC 2.6.1.27
   2-Oxoglutarate + L-tryptophan ⇌ L-glutamate + Indolepyruvate  (cytosol)
   Genes: 457401.3.peg.2478

10. tryptophan synthase (indoleglycerol phosphate), EC 4.1.2.8, 4.2.1.20
   C-(3-Indolyl)-glycerol 3-phosphate → Glyceraldehyde 3-phosphate + Indole  (cytosol)
   Genes: 457401.3.peg.756 and 457401.3.peg.757

11. anthranilate synthase 2, EC 4.1.3.27
   chorismate + Ammonium → anthranilate + H2O + H+ + Pyruvate  (cytosol)
   Genes: 457401.3.peg.753 and 457401.3.peg.754